MapMan bin: RNA processing > RNA 3'-end processing > mRNA polyadenylation > Cleavage and Polyadenylation Specificity Factor (CPSF) complex > phosphatase component Ssu72
Species: Carpinus fangiana
Database: MapMan bin assignment (PLAZA 5.0)
Identifier: 16.3.1.2.10
Parent bin: RNA processing > RNA 3'-end processing > mRNA polyadenylation > Cleavage and Polyadenylation Specificity Factor (CPSF) complex

Genes assigned to this bin (2):
- Cfa005619
- Cfa023691
